Organism: Malus domestica
Source: MapMan bin assignment (PLAZA 5.0)

Component (2):
MD01G1156600 MD07G1225300

Component Metaxin (1):
MD13G1245600

MapMan bin: Protein translocation > mitochondrion > outer mitochondrion membrane SAM insertion system
Identifier: 23.2.2
Parent bin: Protein translocation > mitochondrion
Child terms with annotated genes: Protein translocation > mitochondrion > outer mitochondrion membrane SAM insertion system > component SAM/Tob55 (2); Protein translocation > mitochondrion > outer mitochondrion membrane SAM insertion system > component Metaxin (1)
